Organism: Homo sapiens
Evidence: text mining, prediction, high-throughput screens or automatic expansion of pathway diagrams; not curated as such by hand

Text-mined or predicted regulation:
- PRKACB (cAMP-dependent protein kinase catalytic subunit beta) acts on [this gene product] [NetworKIN; PMID 17570479]
- STAT1 (Signal transducer and activator of transcription 1-alpha/beta) regulates transcription of [this gene product] [PAZAR, DoRothEA confidence D; PMID 17558387]
- Transcription factors without a cited paper, each regulates transcription of [this gene product]: BHLHE22, LYL1 [ReMap, DoRothEA confidence D]; CEBPA, CTCF, E2F1, EGR1, ESR1, ETS1, FOXA1, GATA3, HNF4A, PRDM14, SOX2, TAL1, TFAP2C [PAZAR, DoRothEA confidence D]; FOS [JASPAR, PAZAR, DoRothEA confidence C]; MITF [ARACNe-GTEx, PAZAR, DoRothEA confidence D]; PAX5, ZEB1 [ENCODE-proximal]; RUNX1 [PAZAR, ReMap, DoRothEA confidence B]

Target: ANKS1A
Identifier: Q92625
Protein name: Ankyrin repeat and SAM domain-containing protein 1A